Organism: Catenulispora acidiphila DSM 44928. Proteins placed by automatic annotation (unreviewed entries).

Sub-pathway: sulfite from sulfate
Step 2 of 3: adenylyl-sulfate kinase (EC 2.7.1.25). Genes: cysC (Caci_4450, C7PW65), cysC (Caci_6306, C7QK86)
  adenosine 5'-phosphosulfate + ATP = 3'-phosphoadenylyl sulfate + ADP + H(+) [RHEA:24152]

Pathway: hydrogen sulfide biosynthesis (sulfur metabolism) in Catenulispora acidiphila DSM 44928.
